Organism: Mycolicibacterium phlei DSM 43239 = CCUG 21000. Proteins placed by automatic annotation (unreviewed entries).

Sub-pathway: prephenate from chorismate
Step 1 of 1: chorismate mutase (EC 5.4.99.5). Genes: MPHL21000_20300 (A0A5N5UZB7)
  chorismate = prephenate [RHEA:13897]

Pathway: prephenate biosynthesis (metabolic intermediate biosynthesis) in Mycolicibacterium phlei DSM 43239 = CCUG 21000.
